Pentose phosphate pathway in Phocaeicola sartorii

Class: Carbohydrate degradation. Proteins placed by automatic annotation (unreviewed entries).

Sub-pathway: D-glyceraldehyde 3-phosphate and beta-D-fructose 6-phosphate from D-ribose 5-phosphate and D-xylulose 5-phosphate (non-oxidative stage)
Step 2 of 3: transaldolase (EC 2.2.1.2). Genes: tal (C802_03258, R9I201)
  D-sedoheptulose 7-phosphate + D-glyceraldehyde 3-phosphate = D-erythrose 4-phosphate + beta-D-fructose 6-phosphate [RHEA:17053]

Sub-pathway: D-ribulose 5-phosphate from D-glucose 6-phosphate (oxidative stage)
Step 1 of 3: glucose-6-phosphate dehydrogenase (NADP(+)) (EC 1.1.1.49); glucose-6-phosphate dehydrogenase [NAD(P)(+)] (EC 1.1.1.363). Genes: zwf (C802_01642, R9IA53)
  D-glucose 6-phosphate + NADP(+) = 6-phospho-D-glucono-1,5-lactone + NADPH + H(+) [RHEA:15841]
Step 2 of 3: 6-phosphogluconolactonase (EC 3.1.1.31). Genes: pgl (C802_01643, R9IA33)
  6-phospho-D-glucono-1,5-lactone + H2O = 6-phospho-D-gluconate + H(+) [RHEA:12556]
Step 3 of 3: phosphogluconate dehydrogenase (NADP(+)-dependent, decarboxylating) (EC 1.1.1.44). Genes: C802_01641 (R9IAH1)
  6-phospho-D-gluconate + NADP(+) = D-ribulose 5-phosphate + CO2 + NADPH [RHEA:10116]
